# Lipid metabolism > lipid trafficking > endoplasmic reticulum-plastid lipid transfer > phospholipid transverse translocation > ALA-ALIS flippase complex > regulatory component ALIS

Organism: Solanum tuberosum
Source: MapMan bin assignment (PLAZA 5.0)

Genes assigned to this bin (2):
- LOC102601398 (ALA-interacting subunit 5-like)
- PGSC0003DMG400023414

Identifier: 5.8.2.1.1.2
Parent bin: Lipid metabolism > lipid trafficking > endoplasmic reticulum-plastid lipid transfer > phospholipid transverse translocation > ALA-ALIS flippase complex
